One subsystem of 9755 (GEMsforTrophicLevels), a genome-scale metabolic model of Physeter macrocephalus: 22 reactions and 33 genes.

1. HMR_7128, EC 2.7.7.4
   ATP + H+ + selenate -> adenylylselenate + PPi  (cytosol)
   Genes: PAPSS1 or PAPSS2

2. HMR_7129, EC 2.7.1.25
   adenylylselenate + ATP -> 3-phosphoadenylylselenate + ADP + H+  (cytosol)
   Genes: PAPSS1 or PAPSS2

3. HMR_7130
   3-phosphoadenylylselenate + NADPH -> H+ + NADP+ + PAP + selenite  (cytosol)

4. HMR_7131, EC 1.8.1.9
   4 H+ + 3 NADPH + selenite <-> 3 H2O + 3 NADP+ + selenide  (cytosol)
   Genes: TXNRD2 or TXNRD1 or TXNRD3

5. HMR_7132, EC 2.7.9.3
   ATP + H2O + selenide -> AMP + Pi + selenophosphate  (cytosol)
   Genes: SEPHS2 or SEPHS1

6. HMR_7133, EC 4.4.1.16
   alanine + H+ + pyridoxal-phosphate + selenide <-> pyridoxine-phosphate + selenocysteine  (cytosol)
   Genes: SCLY

7. HMR_7134, EC 4.4.1.1
   H2O + selenocystathionine <-> 2-oxobutyrate + H+ + NH3 + selenocysteine  (cytosol)
   Genes: CTH

8. HMR_7137, EC 4.4.1.1
   H2O + selenomethionine <-> 2-oxobutyrate + H+ + methaneselenol + NH3  (cytosol)
   Genes: CTH

9. HMR_7140, EC 2.1.1.9
   H+ + SAH + se-methyl-L-selenocysteine <-> SAM + selenocysteine  (cytosol)

10. HMR_7135, EC 4.2.1.22
   H2O + selenocystathionine -> selenohomocysteine + serine  (cytosol)
   Genes: CBS

11. HMR_7136, EC 3.3.1.1
   H2O + se-adenosyl-L-selenohomocysteine <-> adenosine + selenohomocysteine  (cytosol)
   Genes: AHCYL2 or AHCYL1 or LOC112062599 or ENSPCTG00005007578 or ENSPCTG00005009300

12. HMR_7138, EC 1.14.13.8
   H+ + NADPH + O2 + selenomethionine -> H2O + NADP+ + selenomethionine-se-oxide  (cytosol)
   Genes: FMO3 or ENSPCTG00005014550 or ENSPCTG00005014945 or LOC102985122 or FMO2 or ENSPCTG00005020450 or FMO4
   Evidence: PMID 17173378, 15037206

13. HMR_7139, EC 2.5.1.6
   ATP + H2O + selenomethionine <-> Pi + PPi + se-adenosylselenomethionine  (cytosol)
   Genes: MAT2B or MAT1A or MAT2A

14. HMR_7141, EC 4.4.1.16
   H2O + se-methyl-L-selenocysteine -> H+ + methaneselenol + NH3 + pyruvate  (cytosol)
   Genes: SCLY

15. HMR_7620, EC 6.1.1.10
   ATP + selenomethionine + tRNA(met) -> AMP + PPi + selenomethionyl-tRNA(met)  (cytosol)
   Genes: MARS2 or MARS1

16. HMR_7647, EC 1.4.3.3
   D-alanine + H2O + O2 -> H+ + H2O2 + NH3 + pyruvate  (peroxisome)
   Genes: DAO

17. HMR_8640, EC 2.1.1.37
   DNA + se-adenosylselenomethionine -> DNA-5-methylcytosine + H+ + se-adenosyl-L-selenohomocysteine  (nucleus)
   Genes: (DNMT1 and DNMT3B) or TRDMT1 or DNMT3L or DNMT3A

18. HMR_8689, EC 1.4.3.3
   D-arginine + H2O + O2 -> 5-guanidino-2-oxopentanoate + H+ + H2O2 + NH3  (peroxisome)
   Genes: DAO

19. HMR_8690, EC 1.4.3.3
   D-ornithine + H2O + O2 -> 5-amino-2-oxopentanoic acid + H+ + H2O2 + NH3  (peroxisome)
   Genes: DAO

20. Methionine Synthase, EC 2.1.1.13
   5-methyl-THF + selenohomocysteine -> H+ + THF + selenomethionine  (nucleus)

21. Methionine Synthase, EC 2.1.1.13
   5-methyl-THF + selenohomocysteine -> H+ + selenomethionine + THF  (endoplasmic reticulum)

22. Flavin-Containing Monooxygenase, EC 1.14.13.8
   H+ + NADPH + O2 + selenomethionine -> H2O + NADP+ + selenomethionine-se-oxide  (endoplasmic reticulum)
   Genes: FMO3 or ENSPCTG00005014550 or ENSPCTG00005014945 or LOC102985122 or FMO2 or ENSPCTG00005020450 or FMO4

Subsystem: Metabolism of other amino acids